# Vesicle trafficking > post-Golgi trafficking > clathrin coated vesicle (CCV) machinery > AP-5 cargo adaptor complex > medium subunit mu (AP5M)

Organism: Marchantia polymorpha
Source: MapMan bin assignment (PLAZA 5.0)

Genes assigned to this bin (1):
- Mapoly0055s0097

Identifier: 22.3.1.6.3
Parent bin: Vesicle trafficking > post-Golgi trafficking > clathrin coated vesicle (CCV) machinery > AP-5 cargo adaptor complex
